A KEGG organism pathway
Organism: Burkholderia savannae (Prokaryotes > Bacteria > Betaproteobacteria > Burkholderia)
The steps and any description are KEGG's general ones. This genome's genes are matched to them by orthology.

Reactions
Propenoyl-CoA <=> 3-Hydroxypropionyl-CoA. 3-Hydroxypropionyl-CoA <=> Propenoyl-CoA + H2O (R03045, EC 4.2.1.17). Catalysed by enoyl-CoA hydratase: WS86_03000; 3-hydroxyacyl-CoA dehydrogenase / enoyl-CoA hydratase / 3-hydroxybutyryl-CoA epimerase: WS86_00470.
3-Oxopropanoate => Acetyl-CoA. 3-Oxopropanoate + CoA + NAD+ <=> Acetyl-CoA + CO2 + NADH + H+ (R00705, EC 1.2.1.18, 1.2.1.27). Catalysed by malonate-semialdehyde dehydrogenase (acetylating) / methylmalonate-semialdehyde dehydrogenase: WS86_21700, WS86_22435, WS86_00880.
3-Oxopropanoate => Acetyl-CoA. 3-Oxopropanoate + CoA + NADP+ <=> Acetyl-CoA + CO2 + NADPH + H+ (R00706, EC 1.2.1.18). Catalysed by malonate-semialdehyde dehydrogenase (acetylating) / methylmalonate-semialdehyde dehydrogenase: WS86_21700, WS86_22435, WS86_00880.
3-Oxopropanoate <=> beta-Alanine. L-Alanine + 3-Oxopropanoate <=> Pyruvate + beta-Alanine (R00907, EC 2.6.1.18). Catalysed by beta-alanine--pyruvate transaminase: WS86_22430, WS86_05015.
beta-Alanine <=> 3-Oxopropanoate. beta-Alanine + 2-Oxoglutarate <=> 3-Oxopropanoate + L-Glutamate (R00908, EC 2.6.1.19). Catalysed by 4-aminobutyrate aminotransferase: WS86_20195.
beta-Alanine => Pantothenate. ATP + (R)-Pantoate + beta-Alanine <=> AMP + Diphosphate + Pantothenate (R02473, EC 6.3.2.1). Catalysed by pantoate--beta-alanine ligase: WS86_14060.
L-Aspartate => beta-Alanine. L-Aspartate <=> beta-Alanine + CO2 (R00489, EC 4.1.1.11). Catalysed by aspartate 1-decarboxylase: WS86_14065.
3-Ureidopropionate <=> beta-Alanine. 3-Ureidopropionate + H2O <=> beta-Alanine + CO2 + Ammonia (R00905, EC 3.5.1.6). Catalysed by beta-ureidopropionase / N-carbamoyl-L-amino-acid hydrolase: WS86_23040, WS86_30350.
3-Aminopropanal => beta-Alanine. 3-Aminopropanal + NAD+ + H2O <=> beta-Alanine + NADH + H+ (R00904, EC 1.2.1.3). Catalysed by aldehyde dehydrogenase (NAD+): WS86_13915, WS86_19365, WS86_09030.
4-Aminobutyraldehyde => 4-Aminobutanoate. 4-Aminobutyraldehyde + NAD+ + H2O <=> 4-Aminobutanoate + NADH + H+ (R02549, EC 1.2.1.19, 1.2.1.3). Catalysed by aldehyde dehydrogenase (NAD+): WS86_13915, WS86_19365, WS86_09030; aminobutyraldehyde dehydrogenase: WS86_20330.

Name of this pathway: beta-Alanine metabolism - Burkholderia savannae
KEGG pathway bsav00410
Class: Metabolism > Metabolism of other amino acids
